L-histidine degradation into L-glutamate in Marinomonas polaris DSM 16579

Class: Amino-acid degradation. Proteins placed by automatic annotation (unreviewed entries).

Sub-pathway: N-formimidoyl-L-glutamate from L-histidine
Step 1 of 3: histidine ammonia-lyase (EC 4.3.1.3). Genes: hutH (SAMN02745753_02610, A0A1M5EDR5)
  L-histidine = trans-urocanate + NH4(+) [RHEA:21232]
Step 2 of 3: urocanate hydratase (EC 4.2.1.49). Genes: hutU (SAMN02745753_02611, A0A1M5EDN7)
  4-imidazolone-5-propanoate = trans-urocanate + H2O [RHEA:13101]
Step 3 of 3: imidazolonepropionase (EC 3.5.2.7). Genes: hutI (SAMN02745753_02609, A0A1M5EDQ1)
  4-imidazolone-5-propanoate + H2O = N-formimidoyl-L-glutamate [RHEA:23660]
